# Base excision repair - Pogona vitticeps (central bearded dragon)
KEGG pathway pvt03410
Organism: Pogona vitticeps (central bearded dragon) (Eukaryotes > Animals > Reptiles > Squamata)
The steps and any description are KEGG's general ones. This genome's genes are matched to them by orthology.
Class: Genetic Information Processing > Replication and repair

Base excision repair (BER) is the predominant DNA damage repair pathway for the processing of small base lesions, derived from oxidation and alkylation damages. BER is normally defined as DNA repair initiated by lesion-specific DNA glycosylases and completed by either of the two sub-pathways: short-patch BER where only one nucleotide is replaced and long-patch BER where 2-13 nucleotides are replaced. Each sub-pathway of BER relies on the formation of protein complexes that assemble at the site of the DNA lesion and facilitate repair in a coordinated fashion. This process of complex formation appears to provide an increase in specificity and efficiency to the BER pathway, thereby facilitating the maintenance of genome integrity by preventing the accumulation of highly toxic repair intermediates.

Genes:
- POLE (110082869): DNA polymerase epsilon catalytic subunit A-like [K02324; EC 2.7.7.7]
- POLE2 (110070671): DNA polymerase epsilon subunit 2 [K02325; EC 2.7.7.7]
- POLE3 (110087439): DNA polymerase epsilon subunit 3 [K02326; EC 2.7.7.7]
- POLD1 (110086943): DNA polymerase delta catalytic subunit [K02327; EC 2.7.7.7]
- POLD2 (110084332): DNA polymerase delta subunit 2 [K02328]
- POLB (110072081): DNA polymerase beta [K02330; EC 2.7.7.7, 4.2.99.-]
- POLG (110072961): DNA polymerase subunit gamma-1 [K02332; EC 2.7.7.7]
- POLG2 (110073361): DNA polymerase subunit gamma-2, mitochondrial [K02333]
- POLD3 (110078139): DNA polymerase delta subunit 3 [K03504]
- POLD4 (110085669): DNA polymerase delta subunit 4 [K03505]
- POLE4 (110072494): DNA polymerase epsilon subunit 4 [K03506; EC 2.7.7.7]
- POLL (110077591): DNA polymerase lambda isoform X1 [K03512; EC 2.7.7.7, 4.2.99.-]
- MUTYH (110073752): adenine DNA glycosylase isoform X1 [K03575; EC 3.2.2.31]
- UNG (110083419): uracil-DNA glycosylase [K03648; EC 3.2.2.27]
- MPG (110089143): DNA-3-methyladenine glycosylase isoform X1 [K03652; EC 3.2.2.21]
- OGG1 (110079914): N-glycosylase/DNA lyase [K03660; EC 3.2.2.-, 4.2.99.18]
- FEN1 (110086185): flap endonuclease 1 [K04799; EC 3.1.-.-]
- 110090970: flap endonuclease 1-like [K04799; EC 3.1.-.-]
- PCNA (110072108): proliferating cell nuclear antigen isoform X1 [K04802]
- PARG (110080720): poly(ADP-ribose) glycohydrolase [K07759; EC 3.2.1.143]
- PNKP (110086941): bifunctional polynucleotide phosphatase/kinase [K08073; EC 3.1.3.32, 2.7.1.78]
- NEIL1 (110086860): endonuclease 8-like 1 [K10567; EC 3.2.2.-, 4.2.99.18]
- NEIL3 (110084088): endonuclease 8-like 3 isoform X1 [K10569; EC 3.2.2.-, 4.2.99.18]
- LIG1 (110086446): DNA ligase 1 isoform X1 [K10747; EC 6.5.1.1, 6.5.1.6, 6.5.1.7]
- RFC1 (110075228): replication factor C subunit 1 [K10754]
- RFC4 (110069867): replication factor C subunit 4 isoform X1 [K10755]
- RFC2 (110089246): replication factor C subunit 2 [K10755]
- RFC3 (110074032): replication factor C subunit 3 isoform X1 [K10756]
- RFC5 (110089215): replication factor C subunit 5 [K10756]
- 110089557: DNA-(apurinic or apyrimidinic site) lyase-like [K10771; EC 3.1.11.2]
- APEX1 (110089565): DNA-(apurinic or apyrimidinic site) lyase [K10771; EC 3.1.11.2]
- NTHL1 (110085012): endonuclease III-like protein 1 [K10773; EC 3.2.2.-, 4.2.99.18]
- LIG3 (110084516): DNA ligase 3 [K10776; EC 6.5.1.1]
- PARP4 (110083554): poly [ADP-ribose] polymerase 4 [K10798; EC 2.4.2.-]
- PARP3 (110084489): poly [ADP-ribose] polymerase 3 [K10798; EC 2.4.2.-]
- PARP2 (110089562): poly [ADP-ribose] polymerase 2 isoform X1 [K10798, K28005; EC 2.4.2.-, 2.4.2.30]
- SMUG1 (110074441): single-strand selective monofunctional uracil DNA glycosylase [K10800; EC 3.2.2.-]
- MBD4 (110077879): methyl-CpG-binding domain protein 4 isoform X1 [K10801; EC 3.2.2.-]
- HMGB1 (110076447): high mobility group protein B1 [K10802]
- XRCC1 (110089613): DNA repair protein XRCC1 isoform X1 [K10803]
- TDP1 (110086588): tyrosyl-DNA phosphodiesterase 1 isoform X1 [K10862; EC 3.1.4.-]
- APTX (110087361): aprataxin isoform X1 [K10863; EC 3.6.1.70, 3.6.1.71, 3.6.1.72]
- ADPRS (110087302): poly(ADP-ribose) glycohydrolase ARH3 isoform X1 [K11687; EC 3.2.1.143]
- TDG (110084774): G/T mismatch-specific thymine DNA glycosylase [K20813; EC 3.2.2.29]
- PARP1 (110075358): poly [ADP-ribose] polymerase 1 [K24070; EC 2.4.2.30]
